# Protein translocation > mitochondrion > outer mitochondrion membrane SAM insertion system

Organism: Davidia involucrata
Source: MapMan bin assignment (PLAZA 5.0)

Protein translocation > mitochondrion > outer mitochondrion membrane SAM insertion system > component SAM/Tob55 (2):
Dinv10598, Dinv21759

Protein translocation > mitochondrion > outer mitochondrion membrane SAM insertion system > component Metaxin (2):
Dinv25404, Dinv26443

Identifier: 23.2.2
Parent bin: Protein translocation > mitochondrion
Child terms with annotated genes: Protein translocation > mitochondrion > outer mitochondrion membrane SAM insertion system > component SAM/Tob55 (2); Protein translocation > mitochondrion > outer mitochondrion membrane SAM insertion system > component Metaxin (2)
